# Ptprf
Organism: Rattus norvegicus (translated from human by orthology)
Evidence: text mining, prediction, high-throughput screens or automatic expansion of pathway diagrams; not curated as such by hand
Identifier: A0A0G2JT62

Text-mined or predicted regulation:
Transcription factors without a cited paper, each regulates transcription of Ptprf: A0A8I5ZMQ8, Egr1, Esr1, Fos, Foxa1 [PAZAR, DoRothEA confidence D]; A0A8I5ZW83, A6IXY6, A6K4S7, A6KC47, Atf3, Bhlhe40, Bmal1, Clock, Cux1, Esr2, Grhl2, Hnf4g, Hsf1, Kdm5b, Max, Maz, Mnt, Mxi1, Nr1h2, Nr2f1, Nr2f2, Prdm14, Q6MG87, Snai2, Sox9, Thap1, Tp63, Usf2, Zbtb7a, Zeb1, Zfp644, Znf143, Znf740, Znf750 [ReMap, DoRothEA confidence D]; E2f6, Zkscan1 [HOCOMOCO, ReMap, DoRothEA confidence C]; Gata3 [JASPAR, PAZAR, DoRothEA confidence C]; Hnf4a, Tfap2c, Zfp263 [PAZAR, ReMap, DoRothEA confidence B]; Nr2f6, Rxra, Srebf2 [ARACNe-GTEx, ReMap, DoRothEA confidence C]; Tal1 [ENCODE-proximal]